Organism: Colletotrichum plurivorum. Proteins placed by automatic annotation (unreviewed entries).

Sub-pathway: CDP-diacylglycerol from sn-glycerol 3-phosphate
Step 3 of 3: phosphatidate cytidylyltransferase (EC 2.7.7.41). Genes: CPLU01_09874 (A0A8H6K7T9)
  a 1,2-diacyl-sn-glycero-3-phosphate + CTP + H(+) = a CDP-1,2-diacyl-sn-glycerol + diphosphate [RHEA:16229]

Not placed at a step:
Other members. Genes: CPLU01_13666 (A0A8H6N2I9)

Pathway: CDP-diacylglycerol biosynthesis (phospholipid metabolism) in Colletotrichum plurivorum.
